# Bacterial secretion system - Staphylococcus kloosii
KEGG pathway skl03070
Organism: Staphylococcus kloosii (Prokaryotes > Bacteria > Bacilli > Staphylococcus)
Derived from the reference map by orthology, which does not show that the pathway is active here.
Class: Environmental Information Processing > Membrane transport

Genes
  C7J89_07710: protein translocase subunit SecDF [K12257]
  C7J89_12980: preprotein translocase subunit SecE [K03073]
  C7J89_11575: preprotein translocase subunit SecG [K03075]
  C7J89_04930: preprotein translocase subunit SecY [K03076]
  yajC (C7J89_07705): preprotein translocase subunit YajC [K03210]
  C7J89_05520: hypothetical protein [K03217]
  secA (C7J89_11730): preprotein translocase subunit SecA [K03070; EC 7.4.2.8]
  C7J89_09645: signal recognition particle-docking protein FtsY [K03110]
  C7J89_09635: signal recognition particle protein [K03106; EC 3.6.5.4]
